alpha-Linolenic acid metabolism - Cucurbita moschata (crookneck pumpkin)
KEGG pathway cmos00592
Organism: Cucurbita moschata (crookneck pumpkin) (Eukaryotes > Plants > Eudicots > Cucumber family)
Projected from a reference pathway through KEGG orthologs, so not all of it need apply to this organism.
Class: Metabolism > Lipid metabolism

Jasmonic acid biosynthesis (module M00113, complete in this genome):
(1) (9Z,12Z,15Z)-Octadecatrienoic acid => 13(S)-HPOT. (9Z,12Z,15Z)-Octadecatrienoic acid + Oxygen <=> 13(S)-HPOT (R07869, EC 1.13.11.12). Catalysed by lipoxygenase: 111448228, 111458293.
(2) 13(S)-HPOT => (9Z,15Z)-(13S)-12,13-Epoxyoctadeca-9,11,15-trienoic acid. 13(S)-HPOT <=> (9Z,15Z)-(13S)-12,13-Epoxyoctadeca-9,11,15-trienoic acid + H2O (R07863, EC 4.2.1.92). Catalysed by hydroperoxide dehydratase: 111437746, 111454076, 111455491, 111462830.
(3) (9Z,15Z)-(13S)-12,13-Epoxyoctadeca-9,11,15-trienoic acid <=> (9S,13S,15Z)-12-Oxophyto-10,15-dienoate (R03402, EC 5.3.99.6). Catalysed by allene oxide cyclase: 111445257.
(4) (9S,13S,15Z)-12-Oxophyto-10,15-dienoate => (9S,13S,15Z)-12-Oxo-10,11-dihydrophyto-15-enoate. (9S,13S,15Z)-12-Oxo-10,11-dihydrophyto-15-enoate + NADP+ <=> (9S,13S,15Z)-12-Oxophyto-10,15-dienoate + NADPH + H+ (R03401, EC 1.3.1.42). Catalysed by 12-oxophytodienoic acid reductase: 111441108.
(5) (9S,13S,15Z)-12-Oxo-10,11-dihydrophyto-15-enoate => OPC8-CoA. Reaction R07887. No gene is listed for this step.
(6) OPC8-CoA => trans-2-Enoyl-OPC8-CoA. OPC8-CoA + FAD <=> trans-2-Enoyl-OPC8-CoA + FADH2 (R07888, EC 1.3.3.6). Catalysed by acyl-CoA oxidase: 111430399, 111435934, 111441670, 111451109, 111459236.
(7) trans-2-Enoyl-OPC8-CoA => 3-Oxo-OPC8-CoA. 3-Hydroxy-OPC8-CoA <=> trans-2-Enoyl-OPC8-CoA + H2O (R07889, EC 4.2.1.17). Catalysed by enoyl-CoA hydratase/3-hydroxyacyl-CoA dehydrogenase: 111436752, 111436753, 111450378, 111460069. Alternatively: 3-Hydroxy-OPC8-CoA + NAD+ <=> 3-Oxo-OPC8-CoA + NADH + H+ (R07890, EC 1.1.1.211, 1.1.1.35). Catalysed by enoyl-CoA hydratase/3-hydroxyacyl-CoA dehydrogenase: 111436752, 111436753, 111450378, 111460069.
(8) 3-Oxo-OPC8-CoA => OPC6-CoA. OPC6-CoA + Acetyl-CoA <=> CoA + 3-Oxo-OPC8-CoA (R07891, EC 2.3.1.16). Catalysed by acetyl-CoA acyltransferase 1: 111432213, 111437290, 111460377, 111463891.
(9) OPC6-CoA => trans-2-Enoyl-OPC6-CoA. OPC6-CoA + FAD <=> trans-2-Enoyl-OPC6-CoA + FADH2 (R07892, EC 1.3.3.6). Catalysed by acyl-CoA oxidase: 111430399, 111435934, 111441670, 111451109, 111459236.
(10) trans-2-Enoyl-OPC6-CoA => 3-Oxo-OPC6-CoA. 3-Hydroxy-OPC6-CoA <=> trans-2-Enoyl-OPC6-CoA + H2O (R07893, EC 4.2.1.17). Catalysed by enoyl-CoA hydratase/3-hydroxyacyl-CoA dehydrogenase: 111436752, 111436753, 111450378, 111460069. Alternatively: 3-Hydroxy-OPC6-CoA + NAD+ <=> 3-Oxo-OPC6-CoA + NADH + H+ (R07894, EC 1.1.1.211, 1.1.1.35). Catalysed by enoyl-CoA hydratase/3-hydroxyacyl-CoA dehydrogenase: 111436752, 111436753, 111450378, 111460069.
(11) 3-Oxo-OPC6-CoA => OPC4-CoA. OPC4-CoA + Acetyl-CoA <=> CoA + 3-Oxo-OPC6-CoA (R07895, EC 2.3.1.16). Catalysed by acetyl-CoA acyltransferase 1: 111432213, 111437290, 111460377, 111463891.
(12) OPC4-CoA => trans-2-Enoyl-OPC4-CoA. OPC4-CoA + FAD <=> trans-2-Enoyl-OPC4-CoA + FADH2 (R07896, EC 1.3.3.6). Catalysed by acyl-CoA oxidase: 111430399, 111435934, 111441670, 111451109, 111459236.
(13) trans-2-Enoyl-OPC4-CoA => 3-Oxo-OPC4-CoA. 3-Hydroxy-OPC4-CoA <=> trans-2-Enoyl-OPC4-CoA + H2O (R07897, EC 4.2.1.17). Catalysed by enoyl-CoA hydratase/3-hydroxyacyl-CoA dehydrogenase: 111436752, 111436753, 111450378, 111460069. Alternatively: 3-Hydroxy-OPC4-CoA + NAD+ <=> 3-Oxo-OPC4-CoA + NADH + H+ (R07898, EC 1.1.1.211, 1.1.1.35). Catalysed by enoyl-CoA hydratase/3-hydroxyacyl-CoA dehydrogenase: 111436752, 111436753, 111450378, 111460069.
(14) 3-Oxo-OPC4-CoA => (+)-7-Isojasmonic acid CoA. (+)-7-Isojasmonic acid CoA + Acetyl-CoA <=> CoA + 3-Oxo-OPC4-CoA (R07899, EC 2.3.1.16). Catalysed by acetyl-CoA acyltransferase 1: 111432213, 111437290, 111460377, 111463891.
(15) (+)-7-Isojasmonic acid CoA => (+)-7-Isojasmonic acid. Reaction R07902. No gene is listed for this step.

Further reactions:
- (9Z,12Z,15Z)-Octadecatrienoic acid => 9(S)-HPOT. (9Z,12Z,15Z)-Octadecatrienoic acid + Oxygen <=> 9(S)-HPOT (R07864, EC 1.13.11.12). Catalysed by lipoxygenase: 111448228, 111458293.
- 9(S)-HPOT => 9,10-EOT. 9(S)-HPOT <=> 9,10-EOT + H2O (R07865, EC 4.2.1.92). Catalysed by hydroperoxide dehydratase: 111437746, 111454076, 111455491, 111462830.
- 9(S)-HPOT => 3,6-Nonadienal + 9-Oxononanoic acid. 9(S)-HPOT <=> 9-Oxononanoic acid + 3,6-Nonadienal (R07868). Catalysed by hydroperoxide lyase: 111455056.
- (9Z,12Z,15Z)-Octadecatrienoic acid => 2(R)-HPOT. (9Z,12Z,15Z)-Octadecatrienoic acid + Oxygen <=> 2(R)-HPOT (R12775, EC 1.13.11.92). Catalysed by fatty acid alpha-dioxygenase: 111430137.
- 13(S)-HPOT => 3-Hexenal + 12-Oxo-9(Z)-dodecenoic acid. 13(S)-HPOT <=> 12-Oxo-9(Z)-dodecenoic acid + 3-Hexenal (R07870). Catalysed by hydroperoxide lyase: 111455056.
- 3-Hexenal => 3-Hexenol. 3-Hexenal + NADH + H+ <=> 3-Hexenol + NAD+ (R10783, EC 1.1.1.1). Catalysed by alcohol dehydrogenase class-P: 111433417, 111433418, 111433457, 111443671.
- 9-Hydroxy-12-oxo-10(E),15(Z)-octadecadienoic acid => 9-Hydroxy-12-oxo-15(Z)-octadecenoic acid. 9-Hydroxy-12-oxo-10(E),15(Z)-octadecadienoic acid + NADPH + H+ <=> 9-Hydroxy-12-oxo-15(Z)-octadecenoic acid + NADP+ (R12141, EC 1.3.1.-). Catalysed by chloroplastic oxoene reductase: 111455901, 111455902.
- Phosphatidylcholine => (9Z,12Z,15Z)-Octadecatrienoic acid. Phosphatidylcholine + H2O <=> 1-Acyl-sn-glycero-3-phosphocholine + (9Z,12Z,15Z)-Octadecatrienoic acid (R07859, EC 3.1.1.4). Catalysed by secretory phospholipase A2: 111438456; TAG lipase / steryl ester hydrolase / phospholipase A2 / LPA acyltransferase: 111432479, 111439408.
- Phosphatidylcholine => (9Z,12Z,15Z)-Octadecatrienoic acid. Phosphatidylcholine + H2O <=> 2-Acyl-sn-glycero-3-phosphocholine + (9Z,12Z,15Z)-Octadecatrienoic acid (R07860, EC 3.1.1.32). Catalysed by phospholipase A1: 111453348, 111461138; phospholipase A1: 111439951, 111457122.

Modules complete in this genome:
- Jasmonic acid biosynthesis (M00113)
